A KEGG organism pathway
Organism: Oryx dammah (scimitar-horned oryx) (Eukaryotes > Animals > Mammals > Artiodactyla)
Genes are placed on KEGG's reference pathway by orthology. The organism may not use every step.

Reactions:
- Capecitabine (JAN/USP/INN) => 5'-Deoxy-5-fluorocytidine. Capecitabine + H2O <=> 5'-Deoxy-5-fluorocytidine + 1-Pentanol + CO2 (R08220, EC 3.1.1.1). Catalysed by carboxylesterase 1: 120859322; carboxylesterase 2: CES2 (120872779).
- 5'-Deoxy-5-fluorocytidine => Doxifluridine (JP19/INN). 5'-Deoxy-5-fluorocytidine + H2O <=> 5'-Deoxy-5-fluorouridine + Ammonia (R08221, EC 3.5.4.5). Catalysed by cytidine deaminase: CDA (120854999).
- Fluorouracil (JP19/USP/INN) => 5,6-Dihydro-5-fluorouracil. 5-FU + NADPH + H+ <=> 5,6-Dihydro-5-fluorouracil + NADP+ (R08226, EC 1.3.1.2). Catalysed by dihydropyrimidine dehydrogenase (NADP+): DPYD (120856824).
- 5,6-Dihydro-5-fluorouracil => alpha-Fluoro-beta-ureidopropionic acid. 5,6-Dihydro-5-fluorouracil + H2O <=> alpha-Fluoro-beta-ureidopropionic acid (R08227, EC 3.5.2.2). Catalysed by dihydropyrimidinase: DPYS (120878957).
- alpha-Fluoro-beta-ureidopropionic acid => alpha-Fluoro-beta-alanine. alpha-Fluoro-beta-ureidopropionic acid + H2O <=> alpha-Fluoro-beta-alanine + CO2 + Ammonia (R08228, EC 3.5.1.6). Catalysed by beta-ureidopropionase: UPB1 (120871305).
- Fluorouracil (JP19/USP/INN) <=> 5-Fluorouridine. 5-FU + alpha-D-Ribose 1-phosphate <=> 5-Fluorouridine + Orthophosphate (R08229, EC 2.4.2.3). Catalysed by uridine phosphorylase: UPP2 (120854822), UPP1 (120877837).
- 5-Fluorouridine => 5-Fluorouridine monophosphate. 5-Fluorouridine + ATP <=> 5-Fluorouridine monophosphate + ADP (R08232, EC 2.7.1.48). Catalysed by uridine kinase: UCK1 (120852112), UCK2 (120855499), UCKL1 (120868838).
- 5-Fluorouridine monophosphate => 5-Fluorouridine diphosphate. ATP + 5-Fluorouridine monophosphate <=> ADP + 5-Fluorouridine diphosphate (R11891, EC 2.7.4.14). Catalysed by UMP-CMP kinase: CMPK1 (120856182).
- 5-Fluorouridine diphosphate => 5-Fluorodeoxyuridine diphosphate. 5-Fluorodeoxyuridine diphosphate + Thioredoxin disulfide + H2O <=> 5-Fluorouridine diphosphate + Thioredoxin (R11893, EC 1.17.4.1). Catalysed by ribonucleoside-diphosphate reductase subunit M1: RRM1 (120876704); ribonucleoside-diphosphate reductase subunit M2: 120851526, RRM2 (120851877), RRM2B (120878979).
- 5-Fluorodeoxyuridine diphosphate => 5-Fluorodeoxyuridine triphosphate. ATP + 5-Fluorodeoxyuridine diphosphate <=> ADP + 5-Fluorodeoxyuridine triphosphate (R11895, EC 2.7.4.6). Catalysed by nucleoside-diphosphate kinase: NME4 (120854952), 120867354, 120867355, NME6 (120868202), NME3 (120873047), NME7 (120880278).
- 5-Fluorodeoxyuridine triphosphate => 5-Fluorodeoxyuridine monophosphate. 5-Fluorodeoxyuridine triphosphate + H2O <=> 5-Fluorodeoxyuridine monophosphate + Diphosphate (R11896, EC 3.6.1.23). Catalysed by dUTP diphosphatase: DUT (120852955), 120870410.
- 5-Fluorodeoxyuridine monophosphate => 5-Fluorodeoxyuridine diphosphate. ATP + 5-Fluorodeoxyuridine monophosphate <=> ADP + 5-Fluorodeoxyuridine diphosphate (R11892, EC 2.7.4.14). Catalysed by UMP-CMP kinase: CMPK1.
- 5-Fluorouridine diphosphate => 5-Fluorouridine triphosphate. ATP + 5-Fluorouridine diphosphate <=> ADP + 5-Fluorouridine triphosphate (R11894, EC 2.7.4.6). Catalysed by nucleoside-diphosphate kinase: NME4, 120867354, 120867355, NME6, NME3, NME7.
- Floxuridine (USP/INN) => 5-Fluorodeoxyuridine monophosphate. 5-Fluorodeoxyuridine + ATP <=> 5-Fluorodeoxyuridine monophosphate + ADP (R08233, EC 2.7.1.21). Catalysed by thymidine kinase: TK1 (120866807), TK2 (120872793).
- Fluorouracil (JP19/USP/INN) => 5-Fluorouridine monophosphate. 5-FU + 5-Phospho-alpha-D-ribose 1-diphosphate <=> 5-Fluorouridine monophosphate + Diphosphate (R08231, EC 2.4.2.10). Catalysed by uridine monophosphate synthetase: UMPS (120870575).
- Mercaptopurine (INN) => 6-Thiourate. 6-Mercaptopurine + 2 H2O + 2 Oxygen <=> 6-Thiourate + 2 Hydrogen peroxide (R08235, EC 1.17.3.2). Catalysed by xanthine dehydrogenase/oxidase: XDH (120851644).
- Mercaptopurine (INN) => 6-Methylmercaptopurine. 6-Mercaptopurine + S-Adenosyl-L-methionine <=> 6-Methylmercaptopurine + S-Adenosyl-L-homocysteine (R08236, EC 2.1.1.67). Catalysed by thiopurine S-methyltransferase: TPMT (120869956).
- 6-Methylmercaptopurine => 6-Methylthiopurine 5'-monophosphate ribonucleotide. 6-Methylmercaptopurine + 5-Phospho-alpha-D-ribose 1-diphosphate <=> 6-Methylthiopurine 5'-monophosphate ribonucleotide + Diphosphate (R08238, EC 2.4.2.8). Catalysed by hypoxanthine phosphoribosyltransferase: 120856289, HPRT1 (120882269).
- Mercaptopurine (INN) => 6-Thioinosine-5'-monophosphate. 6-Mercaptopurine + 5-Phospho-alpha-D-ribose 1-diphosphate <=> 6-Thioinosine-5'-monophosphate + Diphosphate (R08237, EC 2.4.2.8). Catalysed by hypoxanthine phosphoribosyltransferase: 120856289, HPRT1.
- 6-Thioinosine-5'-monophosphate => 6-Methylthiopurine 5'-monophosphate ribonucleotide. 6-Thioinosine-5'-monophosphate + S-Adenosyl-L-methionine <=> 6-Methylthiopurine 5'-monophosphate ribonucleotide + S-Adenosyl-L-homocysteine (R08239, EC 2.1.1.67). Catalysed by thiopurine S-methyltransferase: TPMT.
- 6-Thioinosine-5'-monophosphate => 6-Thioxanthine 5'-monophosphate. 6-Thioinosine-5'-monophosphate + NAD+ + H2O <=> 6-Thioxanthine 5'-monophosphate + NADH + H+ (R08240, EC 1.1.1.205). Catalysed by IMP dehydrogenase: IMPDH2 (120868240), IMPDH1 (120877322).
- 6-Thioxanthine 5'-monophosphate => 6-Thioguanosine monophosphate. 6-Thioxanthine 5'-monophosphate + ATP + L-Glutamine + H2O <=> 6-Thioguanosine monophosphate + AMP + Diphosphate + L-Glutamate (R08244, EC 6.3.5.2). Catalysed by GMP synthase (glutamine-hydrolysing): GMPS (120868652).
- 6-Thioguanosine monophosphate => 6-Methylthioguanosine monophosphate. 6-Thioguanosine monophosphate + S-Adenosyl-L-methionine <=> 6-Methylthioguanosine monophosphate + S-Adenosyl-L-homocysteine (R08246, EC 2.1.1.67). Catalysed by thiopurine S-methyltransferase: TPMT.
- 6-Mercaptopurine ribonucleoside triphosphate => 6-Thioinosine-5'-monophosphate. 6-Mercaptopurine ribonucleoside triphosphate + H2O <=> 6-Thioinosine-5'-monophosphate + Diphosphate (R08243, EC 3.6.1.66). Catalysed by XTP/dITP diphosphohydrolase: ITPA (120868891).
- Tioguanine (INN) => 6-Thioguanosine monophosphate. Thioguanine + 5-Phospho-alpha-D-ribose 1-diphosphate <=> 6-Thioguanosine monophosphate + Diphosphate (R08245, EC 2.4.2.8). Catalysed by hypoxanthine phosphoribosyltransferase: 120856289, HPRT1.
- Isoniazid (JP19/USP/INN) => N-Acetylisoniazid. Acetyl-CoA + Isoniazid <=> CoA + N-Acetylisoniazid (R08248, EC 2.3.1.5). Catalysed by arylamine N-acetyltransferase: NAT1 (120865875).
- N-Acetylisoniazid => Isonicotinic acid + Acetylhydrazine. N-Acetylisoniazid + H2O <=> Acetylhydrazine + Isonicotinic acid (R08249, EC 3.1.1.1). Catalysed by carboxylesterase 1: 120859322.
- Acetylhydrazine => N,N'-Diacetylhydrazine. Acetyl-CoA + Acetylhydrazine <=> CoA + N,N'-Diacetylhydrazine (R08250, EC 2.3.1.5). Catalysed by arylamine N-acetyltransferase: NAT1.
- Hydrazine => Acetylhydrazine. Acetyl-CoA + Hydrazine <=> CoA + Acetylhydrazine (R11902, EC 2.3.1.5). Catalysed by arylamine N-acetyltransferase: NAT1.
- Acetylhydrazine => Hepatotoxins. Acetylhydrazine + NADPH + H+ + Oxygen <=> Hepatotoxins + NADP+ + H2O (R11904, EC 1.14.14.-). Catalysed by cytochrome P450 family 2 subfamily E1: 120873945.
- Hepatotoxins => R-S-Glutathione. Hepatotoxins + Glutathione <=> R-S-Glutathione (R11905, EC 2.5.1.18). Catalysed by glutathione S-transferase: 120852790, MGST3 (120855501), 120856724, 120856725, 120856726, MGST1 (120858903), 120859402, 120859403, 120859986, 120859988, 120870011, GSTA4 (120870012), 120870013, MGST2 (120870918), 120871293, 120871295, 120871296, 120873606, 120873607, GSTO2 (120873608); glutathione S-transferase P: GSTP1 (120874784), 120874785.
- Isoniazid (JP19/USP/INN) => Hydrazine + Isonicotinic acid. Isoniazid + H2O <=> Isonicotinic acid + Hydrazine (R08251, EC 3.1.1.1). Catalysed by carboxylesterase 1: 120859322.
- Irinotecan (INN) => SN-38. Irinotecan + H2O <=> SN-38 + 1,4'-Bipiperidine-1'-carboxylic acid (R08255, EC 3.1.1.1). Catalysed by carboxylesterase 1: 120859322; carboxylesterase 2: CES2.
- SN-38 => SN38 glucuronide. SN-38 + UDP-glucuronate <=> SN38 glucuronide + UDP (R08259, EC 2.4.1.17). Catalysed by glucuronosyltransferase: 120856472, 120856473, 120856476, 120856614, 120859221, 120859222, 120859458, 120862191, 120862192, 120862194, 120862195, 120862196, 120862197, 120862203, 120862204, 120862205.
- SN38 glucuronide => SN-38. SN38 glucuronide + H2O <=> SN-38 + D-Glucuronate (R08260, EC 3.2.1.31). Catalysed by beta-glucuronidase: GUSB (120877954), 120882707.
- NPC => SN-38. NPC + H2O <=> SN-38 + 4-Amino-1-piperidinecarboxylic acid (R08258, EC 3.1.1.1). Catalysed by carboxylesterase 1: 120859322; carboxylesterase 2: CES2.
- Isoniazid (JP19/USP/INN) => Isonicotinoyl radical. Isoniazid + Hydrogen peroxide <=> Isonicotinoyl radical + Diimine + 2 H2O (R11906, EC 1.11.2.2). Catalysed by myeloperoxidase: MPO (120866469).

Name of this pathway: Drug metabolism - other enzymes - Oryx dammah (scimitar-horned oryx)
KEGG pathway oda00983
Class: Metabolism > Xenobiotics biodegradation and metabolism
